Rps6kb1
Organism: Rattus norvegicus (translated from human by orthology)
Identifier: P67999
Protein name: Ribosomal protein S6 kinase beta-1

Regulation collected from pathway and interaction resources:
- Mtor activates Rps6kb1 [ACSN, ARN, BEL-Large-Corpus, BioGRID, CA1, Cui2007, HINT, HPRD, HPRD-phos, InnateDB, KEGG, KEGG-MEDICUS, Kinexus, PhosphoPoint, PhosphoSite, REACH, RLIMS-P, SIGNOR, SPIKE, Sparser, Wang, iPTMnet, phosphoELM; PMID 12087098, 9465032, 10567431, 15760907, 11914378, 14679009, 15896331, 15899889, 16922504, 28270148, 11500364, 12604610, 12718876, 15066126, 15809305, 15854902, 15905173, 16183647, 17386266, 18505677, 22544753, 27909983, 29236692, 35904415, 11279232, 12586835, 18669648, 20068231, 9271440, 10601311, 12370290, 14560963, 14993219, 15208671, 15388791, 15718470, 16099428, 16964243, 17081983, 25936802, 10579915, 11940578, 12387821, 12782654, 12829246, 12967624, 15212693, 15621776, 16286006, 17002884, 17510057, 18809477, 19302577, 19448694, 19877273, 20169205, 20459645, 21307646, 21561857, 21602892, 21790669, 21977024, 21980324, 22472346, 22751450, 22873724, 23029019, 23077579, 23261705, 23273915, 23342114, 23486913, 24411482, 24795562, 25062042, 25356520, 25486097, 25505994, 26313911, 26652182, 26698305, 26919095, 27856330, 28122439, 28242756, 28315428, 30250231, 30705751, 30740222, 31195688, 31387554, 31409554, 32695569, 32764535, 33143000, 33311466, 33363046, 34226513]
- Pdpk1 activates Rps6kb1 [ACSN, CA1, Cui2007, HPRD, HPRD-phos, KEGG, NCI-PID, PhosphoPoint, PhosphoSite, REACH, RLIMS-P, SIGNOR, SPIKE, Sparser, Wang, dbPTM, iPTMnet, phosphoELM; PMID 11500365, 16286006, 17680028, 18802401, 20932932, 9427642, 10601311, 9271440, 11438723, 9445476, 11914378, 12370290, 12586835, 14560963, 14993219, 15208671, 15388791, 15718470, 15809305, 16099428, 17081983, 9465032, 11684675, 12183455, 12429015, 18326039, 19570988, 19864428, 21561857, 26582459, 7489717, 7545671, 9218810, 10209156, 12967624, 23769967, 24604594, 27149630, 29257917, 29867948, 31195688, 31402496, 9529606, 9838087]
- Mapk1 activates Rps6kb1 [ACSN, HPRD, KEGG, Kinexus, PhosphoSite, SIGNOR, Wang, iPTMnet, phosphoELM; PMID 10601235, 11431469, 11940578, 12040186, 12697810, 12738796, 12792650, 15173823, 15187187, 15547943, 16039586, 16227978, 17052211, 17255949, 18039929, 18775330, 19091303, 19541618, 19565474, 20080742, 11279232, 12054624, 9271440, 9722592, 11705993, 14967450, 15774499, 19085255, 21035469, 7545671]
- Mapk3 (Mitogen-activated protein kinase 3) activates Rps6kb1 [ACSN, HPRD, Kinexus, SIGNOR, Wang, iPTMnet; PMID 10601235, 11431469, 11940578, 12040186, 12697810, 12738796, 12792650, 15173823, 15187187, 15547943, 16039586, 16227978, 17052211, 17255949, 18039929, 18775330, 19091303, 19541618, 19565474, 20080742, 11279232, 9271440, 9722592, 15774499, 14967450]
- Cdk1 (Cyclin-dependent kinase 1) activates Rps6kb1 [HPRD, HPRD-phos, NetworKIN, PhosphoPoint, PhosphoSite, SIGNOR, Sparser, iPTMnet, phosphoELM; PMID 12586835, 18669648, 9271440, 11914378, 14993219, 15208671, 15809305, 16964243, 17081983, 17570479, 11279232, 11872747, 12036952, 12555062, 12740386, 12935893, 15070696, 15235105, 15798205, 11705993, 15774499, 32605021]
- Pdk1 activates Rps6kb1 [HINT, HPRD, HPRD-phos, InnateDB, KEGG, Kinexus, PhosphoSite, SPIKE, iPTMnet, phosphoELM; PMID 11733037, 16286006, 17110931, 11279232, 18669648, 20068231, 11914378, 12370290, 14560963, 15388791, 15718470, 15809305, 16099428, 9271440, 9445476, 9465032]
- Pik3ca (Phosphatidylinositol 4,5-bisphosphate 3-kinase catalytic subunit alpha isoform) activates Rps6kb1 [HPRD, HPRD-phos, PhosphoSite, Wang, iPTMnet, phosphoELM; PMID 11279232, 18669648, 20068231, 14623952, 15809305, 15854902, 19079619, 19225151, 20097763, 20599721, 21123297, 24990947, 30021155, 33800846, 34518212]
- Rps6 (Small ribosomal subunit protein eS6) acts on Rps6kb1 [BioGRID, HINT, HPRD, REACH, Sparser; PMID 12668683, 12867426, 17693255, 21460630, 11438723, 16810323, 12537604, 15854902, 17244624, 17371596, 18809440, 25423127, 28679769, 28954428, 7777579]
- Rps6kb1 (Ribosomal protein S6 kinase beta-1) acts on Rps6kb1 [HINT, InnateDB, NetPath, PhosphoSite, iPTMnet, phosphoELM; PMID 19864428, 24396066, 25356520, 34596404, 17053147, 10601311, 11914378, 15388791, 15718470, 15809305, 16099428, 9271440, 10856136, 12183455]
- Rptor activates Rps6kb1 [ACSN, HINT, HPRD, LMPID, REACH, Wang; PMID 12087098, 9465032, 15809305, 19402821, 22493283, 23184942, 26348909, 12150926, 12604610, 16183647, 11967149, 12912989, 28249155]
- Akt1 (RAC-alpha serine/threonine-protein kinase) activates Rps6kb1 [BEL-Large-Corpus, BioGRID, HINT, HPRD, IntAct, KEGG-MEDICUS, Lit-BM-17, PhosphoPoint, SPIKE, SignaLink3, Wang; PMID 15149849, 11438723, 35271311, 25241761, 12183455, 11943559, 21071413, 23331499]
- Ppp2ca (Serine/threonine-protein phosphatase 2A catalytic subunit alpha isoform) inhibits (majority of sources) or activates Rps6kb1 [DEPOD, HPRD, KEGG, SIGNOR, SPIKE, Wang; PMID 10200280, 11124802, 2826472, 11438723, 16109716, 16899564]
- Ppp2cal1 inhibits (majority of sources) or activates Rps6kb1 [DEPOD, HPRD, KEGG, SIGNOR, SPIKE, Wang; PMID 10200280, 11124802, 2826472, 11438723, 16109716, 16899564]
- Eif4ebp1 (Eukaryotic translation initiation factor 4E-binding protein 1) acts on Rps6kb1 [HPRD, REACH; PMID 11438723, 22210321, 25423127, 26849807, 30855348]
- Mapk8 activates Rps6kb1 [HINT, HPRD, Lit-BM-17, NetworKIN, RLIMS-P, SignaLink3, iPTMnet; PMID 23816567, 11279232, 17570479, 21988832]
- Nek6 (Serine/threonine-protein kinase Nek6) activates Rps6kb1 [HPRD, PhosphoSite, REACH, SIGNOR, Wang, iPTMnet, phosphoELM; PMID 11516946, 12023960, 25093993]
- Ppp2cb (Serine/threonine-protein phosphatase 2A catalytic subunit beta isoform) inhibits Rps6kb1 [DEPOD, Wang; PMID 10200280, 11124802, 2826472]
- Rictor acts on Rps6kb1 [Lit-BM-17, REACH; PMID 15809305, 25241761, 30068931]
- A0A8I6AVF8 inhibits Rps6kb1 [BioGRID, Wang; PMID 10200280, 16899564]
- A6JW94 activates Rps6kb1 [HINT, Wang; PMID 18498745, 23045529]
- Cdk5 (Cyclin-dependent kinase 5) acts on Rps6kb1 [PhosphoSite, REACH; PMID 30612880, 17220300]
- D4A5V8 acts on Rps6kb1 [HPRD, NetworKIN, iPTMnet; PMID 11279232, 17570479]
- Mlst8 activates Rps6kb1 [ACSN, Wang; PMID 12087098, 9465032]
- A0A8I5Y5L2 activates Rps6kb1 [HPRD, SPIKE, Wang; PMID 11438723]
- A0A8I5ZRC2 inhibits Rps6kb1 [SIGNOR; PMID 20444422]
- A6I5C4 activates Rps6kb1 [NetPath, Wang; PMID 10856136]
- A6IH00 acts on Rps6kb1 [PhosphoSite, Sparser; PMID 34245780]
- Cdc42 activates Rps6kb1 [HPRD, SPIKE, Wang; PMID 11438723]
- Csnk2a1 (Casein kinase II subunit alpha) acts on Rps6kb1 [Kinexus; PMID 7777579]
- F7EW79 activates Rps6kb1 [HPRD, Wang; PMID 19168580]
- Map2k1 activates Rps6kb1 [Cui2007, REACH, Wang; PMID 18608530]
- Met activates Rps6kb1 [REACH, Wang; PMID 28675785]
- Nek7 acts on Rps6kb1 [REACH, iPTMnet; PMID 25093993]
- Phlpp1 inhibits Rps6kb1 [SIGNOR; PMID 21986499]
- Phlpp2 inhibits Rps6kb1 [SIGNOR; PMID 21986499]
- Prkcz (Protein kinase C zeta type) activates Rps6kb1 [Cui2007, InnateDB, Wang; PMID 16931574]
- Rheb activates Rps6kb1 [REACH, Wang; PMID 27813490]
- Src (Proto-oncogene tyrosine-protein kinase Src) acts on Rps6kb1 [Kinexus; PMID 16640565]
- Tnf (Tumor necrosis factor) activates Rps6kb1 [REACH, Wang; PMID 18952604]
- Signalling regulators without a cited paper, each inhibits Rps6kb1: A0A0G2QBZ5, A6JGS6, Ppara, Ppp2r1a, Ppp2r1b, Ppp2r5d, Rxra, Rxrg, Tgfb1, Tgfb3, Tgfbr1, Tgfbr2 [Wang]
- Signalling regulators without a cited paper, each activates Rps6kb1: A6JYG2, A6KPI8, B7SCI8, Bcr, Cd79a, Cd79b, Crem, Gpr160, Il2, Itga6, Itgb1, Kitlg, Pdk2, Prkca, Prkcb, Rbx1 [Wang]; Akt3 [KEGG, KEGG-MEDICUS, Wang]; Ephb2, Prkaca [KEGG]; Mtg1, Rorc [Cui2007, Wang]
- Signalling regulators without a cited paper, each acts on Rps6kb1: Stk17b [iPTMnet]
- Myc (Myc proto-oncogene protein) regulates transcription of Rps6kb1 [ENCODE-proximal, HTRIdb; PMID 18414489]
- Phosphorylation at Ser17 by Csnk2a1 [KEA, PhosphoSite; PMID 7777579]
- Phosphorylation at Ser40 by Csnk2a1 [KEA, PhosphoSite; PMID 7777579]
- Phosphorylation at Ser53 by Nek6 [KEA, PhosphoSite, SIGNOR, phosphoELM; PMID 12023960]
- Phosphorylation at Tyr62 by Src [KEA, PhosphoSite; PMID 16640565]
- Phosphorylation at Thr229 by Pdpk1 [PhosphoSite]
- Phosphorylation at Thr252 by Pdpk1 [HPRD, KEA, NCI-PID, PhosphoSite, REACH, RLIMS-P, SIGNOR, Sparser, dbPTM, phosphoELM; PMID 10601311, 9271440, 9427642, 9445476, 10209156, 12967624, 19864428, 21561857, 23769967, 24604594, 27149630, 29257917, 29867948, 31195688, 31402496, 9529606, 9838087]; Pdpk1 [SIGNOR; PMID 19864428, 9445476]; Pdk1 [HPRD, KEA, PhosphoSite, phosphoELM; PMID 11914378, 9445476]; Pik3ca [HPRD, PhosphoSite, phosphoELM]
- Phosphorylation at Thr389 by Mtor [BEL-Large-Corpus, HPRD, KEA, PhosphoSite, REACH, RLIMS-P, SIGNOR, Sparser, phosphoELM; PMID 12604610, 10601311, 11914378, 14560963, 15388791, 15718470, 15809305, 16099428, 9271440, 10567431, 10579915, 12387821, 12782654, 12829246, 12967624, 15212693, 15621776, 15854902, 16286006, 17002884, 17510057, 19302577, 19448694, 19877273, 20169205, 21307646, 21561857, 21602892, 21977024, 21980324, 22472346, 22751450, 22873724, 23029019, 23077579, 23273915, 23342114, 23486913, 24411482, 24795562, 25062042, 25356520, 25486097, 25505994, 26313911, 26652182, 26698305, 26919095, 27856330, 28242756, 28315428, 30250231, 30705751, 30740222, 31195688, 31387554, 31409554, 32695569, 32764535, 33143000, 33311466, 33363046, 34226513, 9465032]; Rps6kb1 [HPRD, KEA, PhosphoSite, REACH, phosphoELM; PMID 10601311, 11914378, 15388791, 15718470, 15809305, 16099428, 9271440, 15854902, 20656472, 21945951, 24650799, 25239872, 25423127, 28792981, 29156676, 31627130, 12183455]; Pdpk1 [HPRD, KEA, PhosphoSite, REACH, RLIMS-P, SIGNOR, Sparser, phosphoELM; PMID 10601311, 9271440, 11914378, 15388791, 15718470, 15809305, 16099428, 12967624, 21561857, 9427642, 9445476, 12183455]; A6HRG9 [REACH, SIGNOR; PMID 28249155, 10567431, 10579915, 15809305, 17510057]; Mlst8 [REACH, SIGNOR; PMID 28249155, 10567431, 10579915, 15809305, 17510057]; Rptor [REACH, SIGNOR; PMID 28249155, 10567431, 10579915, 15809305, 17510057]; Akt1s1 [REACH, SIGNOR; PMID 28249155, 10567431, 10579915, 15809305, 17510057]; Pdk1 [HPRD, KEA, PhosphoSite, phosphoELM; PMID 11914378, 15388791, 15718470, 15809305, 16099428]; Nek6 [HPRD, KEA, PhosphoSite, REACH, phosphoELM; PMID 11516946, 12023960, 25093993]; Pik3ca [HPRD, PhosphoSite, phosphoELM]
- Dephosphorylation at Thr390 by Phlpp1 [SIGNOR; PMID 21986499]; Phlpp1 [SIGNOR; PMID 21986499]; Phlpp2 [SIGNOR; PMID 21986499]
- Phosphorylation at Thr390 by Mtor [BEL-Large-Corpus, HPRD, KEA, PhosphoSite, SIGNOR, phosphoELM; PMID 11279232, 18669648, 20068231, 11914378, 12370290, 14560963, 9271440, 9465032, 15212693]; Pdk1 [HPRD, KEA, PhosphoSite, phosphoELM; PMID 11279232, 18669648, 20068231, 11914378, 12370290, 14560963, 9271440, 9465032]; Pdpk1 [KEA; PMID 11914378, 12370290, 14560963, 9271440, 9465032]; Pik3ca [HPRD, KEA, PhosphoSite, phosphoELM; PMID 11279232, 18669648, 20068231]; Mtor [SIGNOR; PMID 11914378]; Phlpp1 [SIGNOR; PMID 21986499]; Phlpp2 [SIGNOR; PMID 21986499]; A6HRG9 [SIGNOR; PMID 11914378]; Mlst8 [SIGNOR; PMID 11914378]; Rptor [SIGNOR; PMID 11914378]; Akt1s1 [SIGNOR; PMID 11914378]
- Phosphorylation at Ser394 by Mtor [BEL-Large-Corpus, HPRD, KEA, PhosphoSite, REACH, SIGNOR, phosphoELM; PMID 12586835, 18669648, 9271440, 11914378, 14993219, 12782654, 15212693, 20459645, 23486913]; Cdk1 [HPRD, KEA, PhosphoSite, SIGNOR, phosphoELM; PMID 12586835, 18669648, 9271440, 11914378, 14993219]; Mtor [SIGNOR; PMID 12782654, 23486913]; Nek6 [KEA; PMID 12023960]; Pdpk1 [PhosphoSite]
- Phosphorylation at Ser398 by Nek6 [KEA; PMID 12023960]
- Phosphorylation at Ser403 by Nek6 [KEA, PhosphoSite, SIGNOR, phosphoELM; PMID 12023960]
- Phosphorylation at Ser411 by Cdk5 [PhosphoSite]
- Phosphorylation at Thr412 by Mtor [BEL-Large-Corpus, HPRD, KEA, PhosphoSite, REACH, RLIMS-P, SIGNOR, Sparser, phosphoELM; PMID 12604610, 10601311, 11914378, 14560963, 15388791, 15718470, 15809305, 16099428, 9271440, 10567431, 10579915, 12387821, 12782654, 12829246, 12967624, 15212693, 15621776, 15854902, 16286006, 17002884, 17510057, 19302577, 19448694, 19877273, 20169205, 21307646, 21561857, 21602892, 21977024, 21980324, 22472346, 22751450, 22873724, 23029019, 23077579, 23273915, 23342114, 23486913, 24411482, 24795562, 25062042, 25356520, 25486097, 25505994, 26313911, 26652182, 26698305, 26919095, 27856330, 28242756, 28315428, 30250231, 30705751, 30740222, 31195688, 31387554, 31409554, 32695569, 32764535, 33143000, 33311466, 33363046, 34226513, 9465032]; Rps6kb1 [HPRD, KEA, PhosphoSite, REACH, phosphoELM; PMID 10601311, 11914378, 15388791, 15718470, 15809305, 16099428, 9271440, 15854902, 20656472, 21945951, 24650799, 25239872, 25423127, 28792981, 29156676, 31627130, 12183455]; Pdpk1 [HPRD, KEA, PhosphoSite, REACH, RLIMS-P, SIGNOR, Sparser, phosphoELM; PMID 10601311, 9271440, 11914378, 15388791, 15718470, 15809305, 16099428, 12967624, 21561857, 9427642, 9445476, 12183455]; Mtor [PhosphoSite, SIGNOR; PMID 10567431, 10579915, 12782654, 17510057, 23486913]; A6HRG9 [REACH, SIGNOR; PMID 28249155, 10567431, 10579915, 15809305, 17510057]; Mlst8 [REACH, SIGNOR; PMID 28249155, 10567431, 10579915, 15809305, 17510057]; Rptor [REACH, SIGNOR; PMID 28249155, 10567431, 10579915, 15809305, 17510057]; Akt1s1 [REACH, SIGNOR; PMID 28249155, 10567431, 10579915, 15809305, 17510057]; Pdk1 [HPRD, KEA, PhosphoSite, phosphoELM; PMID 11914378, 15388791, 15718470, 15809305, 16099428]; Nek6 [HPRD, KEA, PhosphoSite, REACH, phosphoELM; PMID 11516946, 12023960, 25093993]; Pdpk1 [PhosphoSite, SIGNOR; PMID 9445476]; Pik3ca [HPRD, PhosphoSite, phosphoELM]
- Phosphorylation at Thr421 by Mtor [BEL-Large-Corpus, KEA, REACH, Sparser; PMID 11914378, 12586835, 17081983, 11940578, 15212693, 18809477, 21790669, 23261705, 30250231]; Cdk1 [HPRD, KEA, PhosphoSite, SIGNOR, phosphoELM; PMID 11914378, 12586835, 17081983, 17570479, 11705993, 15774499]; Mapk1 [HPRD, KEA, PhosphoSite, SIGNOR, phosphoELM; PMID 9722592, 11705993, 15774499]; Mapk3 [KEA, PhosphoSite, SIGNOR; PMID 9722592, 15774499]; A6IH00 [PhosphoSite]
- Phosphorylation at Ser424 by Mtor [BEL-Large-Corpus, HPRD, KEA, PhosphoSite, REACH, Sparser, phosphoELM; PMID 11914378, 12586835, 16964243, 17081983, 11940578, 21790669, 30250231]; Mapk1 [HPRD, KEA, PhosphoSite, SIGNOR, phosphoELM; PMID 9271440, 14967450, 19085255, 21035469, 7545671]; Cdk1 [HPRD, KEA, PhosphoSite, phosphoELM; PMID 11914378, 12586835, 16964243, 17081983]; Mapk3 [KEA, PhosphoSite; PMID 9271440]; Cdk5 [PhosphoSite]; A6IH00 [PhosphoSite]
- Phosphorylation at Ser427 by Pdpk1 [KEA, phosphoELM; PMID 9271440]; Pdk1 [HPRD, KEA, PhosphoSite, phosphoELM; PMID 9271440]
- Phosphorylation at Ser429 by Cdk5 [PhosphoSite]
- Phosphorylation at Ser434 by Mtor [BEL-Large-Corpus, HPRD, KEA, PhosphoSite, SIGNOR, phosphoELM; PMID 11914378, 12586835, 14993219, 15208671, 15809305, 9271440, 12782654, 15212693, 23486913]; Cdk1 [HPRD, KEA, PhosphoSite, SIGNOR, phosphoELM; PMID 12586835, 9271440, 11914378, 14993219, 15208671, 15809305]; Pdpk1 [KEA; PMID 11914378, 12586835, 14993219, 15208671, 15809305, 9271440]; Mapk1 [HPRD, KEA, PhosphoSite, SIGNOR, phosphoELM; PMID 9271440, 14967450, 19085255, 21035469, 7545671]; Mapk1 [PhosphoSite, SIGNOR; PMID 14967450, 19085255, 21035469, 7545671]; Mtor [SIGNOR; PMID 12782654, 23486913]; Mapk8 [KEA, PhosphoSite, RLIMS-P; PMID 17570479, 23816567]; Cdk5 [PhosphoSite, REACH; PMID 17220300]; Mapk3 [PhosphoSite]; D4A5V8 [PhosphoSite]
- Phosphorylation at Ser441 by Pdpk1 [KEA; PMID 17081983, 9271440]; Cdk1 [KEA, PhosphoSite; PMID 17570479]; Mapk3 [SIGNOR; PMID 15774499]; Mapk1 [PhosphoSite]
- Phosphorylation at Thr444 by Mtor [BEL-Large-Corpus, KEA, REACH, Sparser; PMID 11914378, 12586835, 17081983, 11940578, 15212693, 18809477, 21790669, 23261705, 30250231]; Cdk1 [HPRD, KEA, PhosphoSite, SIGNOR, phosphoELM; PMID 11914378, 12586835, 17081983, 17570479, 11705993, 15774499]; Mapk1 [HPRD, KEA, PhosphoSite, SIGNOR, phosphoELM; PMID 9722592, 11705993, 15774499]; Mapk1 [PhosphoSite, SIGNOR; PMID 11705993, 15774499]; Mapk3 [KEA, PhosphoSite, SIGNOR; PMID 9722592, 15774499]; A6IH00 [PhosphoSite]
- Phosphorylation at Ser447 by Mtor [BEL-Large-Corpus, HPRD, KEA, PhosphoSite, REACH, Sparser, phosphoELM; PMID 11914378, 12586835, 16964243, 17081983, 11940578, 21790669, 30250231]; Mapk1 [HPRD, KEA, PhosphoSite, SIGNOR, phosphoELM; PMID 9271440, 14967450, 19085255, 21035469, 7545671]; Cdk1 [HPRD, KEA, PhosphoSite, phosphoELM; PMID 11914378, 12586835, 16964243, 17081983]; Mapk1 [PhosphoSite, SIGNOR; PMID 14967450, 19085255, 21035469, 7545671]; Mapk3 [KEA, PhosphoSite; PMID 9271440]; Cdk5 [PhosphoSite]; A6IH00 [PhosphoSite]
- Phosphorylation at Ser452 by Cdk5 [PhosphoSite]
- Phosphorylation at Thr470 by Pdpk1 [KEA; PMID 9271440]
- Binding partners, no direction known: Eif3b [HINT, InnateDB; PMID 16286006, 18423201, 21986499, 24396066]